COL13A1
Organism: Canis lupus familiaris

Ligands in cell-cell communication lists:
FN1 (Fibronectin (Fragment)): listed by ConnectomeDB2025; inferred from the human pair; PMID 11956183
HSPG2: listed by ConnectomeDB2025; inferred from the human pair; PMID 11956183
NID2: listed by ConnectomeDB2025; inferred from the human pair; PMID 11956183